IMP biosynthesis via de novo pathway in Moraxella lacunata

Class: Purine metabolism. Proteins placed by automatic annotation (unreviewed entries).

Sub-pathway: IMP from 5-formamido-1-(5-phospho-D-ribosyl)imidazole-4-carboxamide
Step 1 of 1: IMP cyclohydrolase (EC 3.5.4.10); phosphoribosylaminoimidazolecarboxamide formyltransferase (EC 2.1.2.3). Genes: purH (NCTC7911_01069, A0A1V4GT08)
  IMP + H2O = 5-formamido-1-(5-phospho-D-ribosyl)imidazole-4-carboxamide [RHEA:18445]
  (6R)-10-formyltetrahydrofolate + 5-amino-1-(5-phospho-beta-D-ribosyl)imidazole-4-carboxamide = 5-formamido-1-(5-phospho-D-ribosyl)imidazole-4-carboxamide + (6S)-5,6,7,8-tetrahydrofolate [RHEA:22192]

Sub-pathway: N(1)-(5-phospho-D-ribosyl)glycinamide from 5-phospho-alpha-D-ribose 1-diphosphate
Step 1 of 2: amidophosphoribosyltransferase (EC 2.4.2.14). Genes: purF (NCTC7911_00944, A0A1V4H331)
  5-phospho-beta-D-ribosylamine + L-glutamate + diphosphate = 5-phospho-alpha-D-ribose 1-diphosphate + L-glutamine + H2O [RHEA:14905]
Step 2 of 2: phosphoribosylamine--glycine ligase (EC 6.3.4.13). Genes: purD (NCTC7911_00694, A0A1V4H2E8)
  5-phospho-beta-D-ribosylamine + glycine + ATP = N(1)-(5-phospho-beta-D-ribosyl)glycinamide + ADP + phosphate + H(+) [RHEA:17453]

Sub-pathway: N(2)-formyl-N(1)-(5-phospho-D-ribosyl)glycinamide from N(1)-(5-phospho-D-ribosyl)glycinamide (10-formyl THF route)
Step 1 of 1: phosphoribosylglycinamide formyltransferase 1 (EC 2.1.2.2). Genes: purN (NCTC7911_00681, A0A378QEH0)
  N(1)-(5-phospho-beta-D-ribosyl)glycinamide + (6R)-10-formyltetrahydrofolate = N(2)-formyl-N(1)-(5-phospho-beta-D-ribosyl)glycinamide + (6S)-5,6,7,8-tetrahydrofolate + H(+) [RHEA:15053]

Sub-pathway: 5-amino-1-(5-phospho-D-ribosyl)imidazole from N(2)-formyl-N(1)-(5-phospho-D-ribosyl)glycinamide
Step 1 of 2: phosphoribosylformylglycinamidine synthase (EC 6.3.5.3). Genes: purL (NCTC7911_01354, A0A378QHF9)
  N(2)-formyl-N(1)-(5-phospho-beta-D-ribosyl)glycinamide + L-glutamine + ATP + H2O = 2-formamido-N(1)-(5-O-phospho-beta-D-ribosyl)acetamidine + L-glutamate + ADP + phosphate + H(+) [RHEA:17129]
Step 2 of 2: phosphoribosylformylglycinamidine cyclo-ligase (EC 6.3.3.1). Genes: purM (NCTC7911_00677, A0A378QFJ1)
  2-formamido-N(1)-(5-O-phospho-beta-D-ribosyl)acetamidine + ATP = 5-amino-1-(5-phospho-beta-D-ribosyl)imidazole + ADP + phosphate + H(+) [RHEA:23032]

Sub-pathway: 5-amino-1-(5-phospho-D-ribosyl)imidazole-4-carboxylate from 5-amino-1-(5-phospho-D-ribosyl)imidazole (N5-CAIR route)
Step 1 of 2: 5-(carboxyamino)imidazole ribonucleotide synthase (EC 6.3.4.18). Genes: purK (NCTC7911_02933, A0A378QLY1)
  5-amino-1-(5-phospho-beta-D-ribosyl)imidazole + hydrogencarbonate + ATP = 5-carboxyamino-1-(5-phospho-D-ribosyl)imidazole + ADP + phosphate + 2 H(+) [RHEA:19317]
Step 2 of 2: 5-(carboxyamino)imidazole ribonucleotide mutase (EC 5.4.99.18). Genes: purE (NCTC7911_02934, A0A378QQ95)
  5-carboxyamino-1-(5-phospho-D-ribosyl)imidazole + H(+) = 5-amino-1-(5-phospho-D-ribosyl)imidazole-4-carboxylate [RHEA:13193]

Sub-pathway: 5-amino-1-(5-phospho-D-ribosyl)imidazole-4-carboxamide from 5-amino-1-(5-phospho-D-ribosyl)imidazole-4-carboxylate
Step 1 of 2: phosphoribosylaminoimidazolesuccinocarboxamide synthase (EC 6.3.2.6). Genes: purC (NCTC7911_02442, A0A1V4H172)
  5-amino-1-(5-phospho-D-ribosyl)imidazole-4-carboxylate + L-aspartate + ATP = (2S)-2-[5-amino-1-(5-phospho-beta-D-ribosyl)imidazole-4-carboxamido]succinate + ADP + phosphate + 2 H(+) [RHEA:22628]
Step 2 of 2: adenylosuccinate lyase (EC 4.3.2.2). Genes: purB (NCTC7911_01292, A0A378QGY6)
  N(6)-(1,2-dicarboxyethyl)-AMP = fumarate + AMP [RHEA:16853]
  (2S)-2-[5-amino-1-(5-phospho-beta-D-ribosyl)imidazole-4-carboxamido]succinate = 5-amino-1-(5-phospho-beta-D-ribosyl)imidazole-4-carboxamide + fumarate [RHEA:23920]

Sub-pathway: formate from 10-formyl-5,6,7,8-tetrahydrofolate
Step 1 of 1: formyltetrahydrofolate deformylase (EC 3.5.1.10). Genes: purU (NCTC7911_00655, A0A1B8Q537)
  (6R)-10-formyltetrahydrofolate + H2O = (6S)-5,6,7,8-tetrahydrofolate + formate + H(+) [RHEA:19833]
